LPS lipid A biosynthesis in Marinospirillum alkaliphilum DSM 21637

Class: Bacterial outer membrane biogenesis. Proteins placed by automatic annotation (unreviewed entries).

Member: UDP-N-acetylglucosamine diphosphorylase (EC 2.7.7.23); glucosamine-1-phosphate N-acetyltransferase (EC 2.3.1.157). Genes: glmU (SAMN02745752_01542, A0A1K1WSB5)
  N-acetyl-alpha-D-glucosamine 1-phosphate + UTP + H(+) = UDP-N-acetyl-alpha-D-glucosamine + diphosphate [RHEA:13509]
  alpha-D-glucosamine 1-phosphate + acetyl-CoA = N-acetyl-alpha-D-glucosamine 1-phosphate + CoA + H(+) [RHEA:13725]
Member: UDP-3-O-(3-hydroxymyristoyl)glucosamine N-acyltransferase (EC 2.3.1.191). Genes: lpxD (SAMN02745752_01237, A0A1K1W3X9)
  a UDP-3-O-[(3R)-3-hydroxyacyl]-alpha-D-glucosamine + a (3R)-hydroxyacyl-[ACP] = a UDP-2-N,3-O-bis[(3R)-3-hydroxyacyl]-alpha-D-glucosamine + holo-[ACP] + H(+) [RHEA:53836]
Member: lipid-A-disaccharide synthase (EC 2.4.1.182). Genes: lpxB (SAMN02745752_01234, A0A1K1W216)
  a lipid X + a UDP-2-N,3-O-bis[(3R)-3-hydroxyacyl]-alpha-D-glucosamine = a lipid A disaccharide + UDP + H(+) [RHEA:67828]
